Lipid IV(A) biosynthesis in Phyllobacterium zundukense

Class: Glycolipid biosynthesis. Proteins placed by automatic annotation (unreviewed entries).

Sub-pathway: lipid IV(A) from (3R)-3-hydroxytetradecanoyl-[acyl-carrier-protein] and UDP-N-acetyl-alpha-D-glucosamine
Step 1 of 6: acyl-[acyl-carrier-protein]--UDP-N-acetylglucosamine O-acyltransferase (EC 2.3.1.129). Genes: lpxA (B5P45_06270, A0A2N9W1I6)
  a (3R)-hydroxyacyl-[ACP] + UDP-N-acetyl-alpha-D-glucosamine = a UDP-3-O-[(3R)-3-hydroxyacyl]-N-acetyl-alpha-D-glucosamine + holo-[ACP] [RHEA:67812]
Step 2 of 6: UDP-3-O-acyl-N-acetylglucosamine deacetylase (EC 3.5.1.108). Genes: lpxC (B5P45_05565, A0A2N9W2M9)
  a UDP-3-O-[(3R)-3-hydroxyacyl]-N-acetyl-alpha-D-glucosamine + H2O = a UDP-3-O-[(3R)-3-hydroxyacyl]-alpha-D-glucosamine + acetate [RHEA:67816]
Step 6 of 6: tetraacyldisaccharide 4'-kinase (EC 2.7.1.130). Genes: lpxK (B5P45_24295, A0A2N9VRP0)
  a lipid A disaccharide + ATP = a lipid IVA + ADP + H(+) [RHEA:67840]
